AGORA2 Bacillus thuringiensis HD571: Fructose and mannose metabolism
Organism: Bacillus thuringiensis HD571
6 reactions and 8 genes.

1. D-Fructose 1-Phosphate D-Glyceraldehyde-3-Phosphate-Lyase (FBA2), EC 4.1.2.13
   D-Fructose 1-phosphate <-> Dihydroxyacetone phosphate + D-Glyceraldehyde  (cytosol)
   Genes: Bacillus_thuringiensis_HD571__.RAST.CDS.3015

2. Hexokinase (D-Fructose:ATP) (HEX7), EC 2.7.1.1, 2.7.1.4
   ATP + D-Fructose -> ADP + D-Fructose 6-phosphate + H+  (cytosol)
   Genes: Bacillus_thuringiensis_HD571__.RAST.CDS.3893

3. Mannose-6-Phosphate Isomerase (MAN6PI), EC 5.3.1.8
   D-Mannose 6-phosphate <-> D-Fructose 6-phosphate  (cytosol)
   Genes: Bacillus_thuringiensis_HD571__.RAST.CDS.630 or Bacillus_thuringiensis_HD571__.RAST.CDS.2935 or Bacillus_thuringiensis_HD571__.RAST.CDS.2941 or Bacillus_thuringiensis_HD571__.RAST.CDS.935

4. mannose-1-phosphate guanylyltransferase (MAN1PT), EC 2.7.7.13
   GTP + H+ + D-Mannose 1-phosphate -> GDP-alpha-D-mannose(2-) + Diphosphate  (cytosol)
   Genes: Bacillus_thuringiensis_HD571__.RAST.CDS.1934

5. Mannose-1-Phosphate Guanylyltransferase (GDP) (MAN1PT2), EC 2.7.7.22
   GDP + H+ + D-Mannose 1-phosphate -> GDP-alpha-D-mannose(2-) + phosphate  (cytosol)
   Genes: Bacillus_thuringiensis_HD571__.RAST.CDS.2942

6. Phosphomannomutase (PMANM), EC 5.4.2.8
   D-Mannose 1-phosphate <-> D-Mannose 6-phosphate  (cytosol)
   Genes: Bacillus_thuringiensis_HD571__.RAST.CDS.1934

Genes: Bacillus_thuringiensis_HD571__.RAST.CDS.3015, Bacillus_thuringiensis_HD571__.RAST.CDS.3893, Bacillus_thuringiensis_HD571__.RAST.CDS.1934, Bacillus_thuringiensis_HD571__.RAST.CDS.2942, Bacillus_thuringiensis_HD571__.RAST.CDS.630, Bacillus_thuringiensis_HD571__.RAST.CDS.2935, Bacillus_thuringiensis_HD571__.RAST.CDS.2941, Bacillus_thuringiensis_HD571__.RAST.CDS.935